L-phenylalanine degradation in Aspergillus sergii

Class: Amino-acid degradation. Proteins placed by automatic annotation (unreviewed entries).

Sub-pathway: acetoacetate and fumarate from L-phenylalanine
Step 6 of 6: fumarylacetoacetase (EC 3.7.1.2). Genes: BDV39DRAFT_195422 (A0A5N6WT73), BDV39DRAFT_214297 (A0A5N6X739), BDV39DRAFT_198651 (A0A5N6XNQ9)
  4-fumarylacetoacetate + H2O = acetoacetate + fumarate + H(+) [RHEA:10244]

Not placed at a step:
Other members. Genes: BDV39DRAFT_181605 (A0A5N6WSC5), BDV39DRAFT_173779 (A0A5N6X5Y9), BDV39DRAFT_214293 (A0A5N6X5Z0), BDV39DRAFT_212040 (A0A5N6XNT7)
